Pathway: Valine, leucine and isoleucine degradation - Dendroctonus ponderosae (mountain pine beetle)
KEGG pathway dpa00280
Organism: Dendroctonus ponderosae (mountain pine beetle) (Eukaryotes > Animals > Insects > Coleoptera)
Genes are placed on KEGG's reference pathway by orthology. The organism may not use every step.
Class: Metabolism > Amino acid metabolism

## Leucine degradation, leucine => acetoacetate + acetyl-CoA (module M00036, complete in this genome)
1. L-Leucine <=> 4-Methyl-2-oxopentanoate. L-Leucine + 2-Oxoglutarate <=> 4-Methyl-2-oxopentanoate + L-Glutamate (R01090, EC 2.6.1.42). Catalysed by branched-chain amino acid aminotransferase: Bcat (109546176).
2. 4-Methyl-2-oxopentanoate + Enzyme N6-(lipoyl)lysine => [Dihydrolipoyllysine-residue (2-methylpropanoyl)transferase] S-(3-methylbutanoyl)dihydrolipoyllysine. 4-Methyl-2-oxopentanoate + Thiamin diphosphate <=> 3-Methyl-1-hydroxybutyl-ThPP + CO2 (R07601, EC 1.2.4.4). Catalysed by 2-oxoisovalerate dehydrogenase E1 component subunit alpha: BckdhA (109541365); 2-oxoisovalerate dehydrogenase E1 component subunit beta: BckdhB (109532983). Then: 3-Methyl-1-hydroxybutyl-ThPP + Enzyme N6-(lipoyl)lysine <=> [Dihydrolipoyllysine-residue (2-methylpropanoyl)transferase] S-(3-methylbutanoyl)dihydrolipoyllysine + Thiamin diphosphate (R07602, EC 1.2.4.4). Catalysed by 2-oxoisovalerate dehydrogenase E1 component subunit alpha: BckdhA; 2-oxoisovalerate dehydrogenase E1 component subunit beta: BckdhB.
3. [Dihydrolipoyllysine-residue (2-methylpropanoyl)transferase] S-(3-methylbutanoyl)dihydrolipoyllysine => 3-Methylbutanoyl-CoA + Enzyme N6-(dihydrolipoyl)lysine. 3-Methylbutanoyl-CoA + Enzyme N6-(dihydrolipoyl)lysine <=> CoA + [Dihydrolipoyllysine-residue (2-methylpropanoyl)transferase] S-(3-methylbutanoyl)dihydrolipoyllysine (R04097, EC 2.3.1.168). Catalysed by 2-oxoisovalerate dehydrogenase E2 component (dihydrolipoyl transacylase): Dbct (109537898).
4. Enzyme N6-(dihydrolipoyl)lysine => Enzyme N6-(lipoyl)lysine. Enzyme N6-(dihydrolipoyl)lysine + NAD+ <=> Enzyme N6-(lipoyl)lysine + NADH + H+ (R07618, EC 1.8.1.4). Catalysed by dihydrolipoyl dehydrogenase: 109543161.
5. From the product of step 3: 3-Methylbutanoyl-CoA => 3-Methylcrotonyl-CoA. 3-Methylbutanoyl-CoA + FAD <=> 3-Methylcrotonyl-CoA + FADH2 (R04095, EC 1.3.8.4, 1.3.8.7). Catalysed by acyl-CoA dehydrogenase: 109538088, 109540447; isovaleryl-CoA dehydrogenase: 109537364.
6. 3-Methylcrotonyl-CoA => 3-Methylglutaconyl-CoA. ATP + 3-Methylcrotonyl-CoA + HCO3- <=> ADP + Orthophosphate + 3-Methylglutaconyl-CoA (R04138, EC 6.4.1.4). Catalysed by 3-methylcrotonyl-CoA carboxylase alpha subunit: Mccc1 (109546716); 3-methylcrotonyl-CoA carboxylase beta subunit: Mccc2 (109542648).
7. 3-Methylglutaconyl-CoA <=> (S)-3-Hydroxy-3-methylglutaryl-CoA. (S)-3-Hydroxy-3-methylglutaryl-CoA <=> 3-Methylglutaconyl-CoA + H2O (R02085, EC 4.2.1.18). Catalysed by methylglutaconyl-CoA hydratase: 109541350.
8. (S)-3-Hydroxy-3-methylglutaryl-CoA => Acetoacetate. (S)-3-Hydroxy-3-methylglutaryl-CoA <=> Acetyl-CoA + Acetoacetate (R01360, EC 4.1.3.4). Catalysed by hydroxymethylglutaryl-CoA lyase: 109546571.

## Further reactions
Propanoyl-CoA => (S)-Methylmalonyl-CoA. ATP + Propanoyl-CoA + HCO3- <=> ADP + Orthophosphate + (S)-Methylmalonyl-CoA (R01859, EC 6.4.1.3). Catalysed by propionyl-CoA carboxylase alpha subunit: 109533138; propionyl-CoA carboxylase beta subunit: 109534436.
3-Methyl-2-oxobutanoic acid + Thiamin diphosphate => 2-Methyl-1-hydroxypropyl-ThPP. 3-Methyl-2-oxobutanoic acid + Thiamin diphosphate <=> 2-Methyl-1-hydroxypropyl-ThPP + CO2 (R07599, EC 1.2.4.4). Catalysed by 2-oxoisovalerate dehydrogenase E1 component subunit alpha: BckdhA; 2-oxoisovalerate dehydrogenase E1 component subunit beta: BckdhB.
2-Methyl-1-hydroxypropyl-ThPP + Enzyme N6-(lipoyl)lysine <=> [Dihydrolipoyllysine-residue (2-methylpropanoyl)transferase] S-(2-methylpropanoyl)dihydrolipoyllysine + Thiamin diphosphate (R07600, EC 1.2.4.4). Catalysed by 2-oxoisovalerate dehydrogenase E1 component subunit alpha: BckdhA; 2-oxoisovalerate dehydrogenase E1 component subunit beta: BckdhB.
(S)-3-Methyl-2-oxopentanoic acid + Thiamin diphosphate => 2-Methyl-1-hydroxybutyl-ThPP. (S)-3-Methyl-2-oxopentanoic acid + Thiamin diphosphate <=> 2-Methyl-1-hydroxybutyl-ThPP + CO2 (R07603, EC 1.2.4.4). Catalysed by 2-oxoisovalerate dehydrogenase E1 component subunit alpha: BckdhA; 2-oxoisovalerate dehydrogenase E1 component subunit beta: BckdhB.
Enzyme N6-(lipoyl)lysine + 2-Methyl-1-hydroxybutyl-ThPP => [Dihydrolipoyllysine-residue (2-methylpropanoyl)transferase] S-(2-methylbutanoyl)dihydrolipoyllysine + Thiamin diphosphate. 2-Methyl-1-hydroxybutyl-ThPP + Enzyme N6-(lipoyl)lysine <=> [Dihydrolipoyllysine-residue (2-methylpropanoyl)transferase] S-(2-methylbutanoyl)dihydrolipoyllysine + Thiamin diphosphate (R07604, EC 1.2.4.4). Catalysed by 2-oxoisovalerate dehydrogenase E1 component subunit alpha: BckdhA; 2-oxoisovalerate dehydrogenase E1 component subunit beta: BckdhB.
[Dihydrolipoyllysine-residue (2-methylpropanoyl)transferase] S-(2-methylbutanoyl)dihydrolipoyllysine => (S)-2-Methylbutanoyl-CoA + Enzyme N6-(dihydrolipoyl)lysine. (S)-2-Methylbutanoyl-CoA + Enzyme N6-(dihydrolipoyl)lysine <=> CoA + [Dihydrolipoyllysine-residue (2-methylpropanoyl)transferase] S-(2-methylbutanoyl)dihydrolipoyllysine (R03174, EC 2.3.1.168). Catalysed by 2-oxoisovalerate dehydrogenase E2 component (dihydrolipoyl transacylase): Dbct.
(S)-2-Methylbutanoyl-CoA => 2-Methylbut-2-enoyl-CoA. (S)-2-Methylbutanoyl-CoA + Acceptor <=> 2-Methylbut-2-enoyl-CoA + Reduced acceptor (R03172, EC 1.3.8.1, 1.3.8.5, 1.3.8.7). Catalysed by butyryl-CoA dehydrogenase: 109542744, 109544050, 125504747; acyl-CoA dehydrogenase: 109538088, 109540447; short-chain 2-methylacyl-CoA dehydrogenase: 109540223.
2-Methylbut-2-enoyl-CoA => (2S,3S)-3-Hydroxy-2-methylbutanoyl-CoA. (2S,3S)-3-Hydroxy-2-methylbutanoyl-CoA <=> 2-Methylbut-2-enoyl-CoA + H2O (R04204, EC 4.2.1.17). Catalysed by enoyl-CoA hydratase: 109544658, 125505541; enoyl-CoA hydratase / long-chain 3-hydroxyacyl-CoA dehydrogenase: Mtpalpha (109535049).
(2S,3S)-3-Hydroxy-2-methylbutanoyl-CoA <=> 2-Methylacetoacetyl-CoA. (2S,3S)-3-Hydroxy-2-methylbutanoyl-CoA + NAD+ <=> 2-Methylacetoacetyl-CoA + NADH + H+ (R04203, EC 1.1.1.178, 1.1.1.35). Catalysed by 3-hydroxyacyl-CoA dehydrogenase: 109544547; 3-hydroxyacyl-CoA dehydrogenase / 3-hydroxy-2-methylbutyryl-CoA dehydrogenase: 109539142, 109542618, 109543344, scu (109546870).
2-Methylacetoacetyl-CoA => Propanoyl-CoA + Acetyl-CoA. Propanoyl-CoA + Acetyl-CoA <=> CoA + 2-Methylacetoacetyl-CoA (R00927, EC 2.3.1.16). Catalysed by acetyl-CoA acyltransferase 2: yip2 (109545640); acetyl-CoA acyltransferase: Mtpbeta (109538880).
Acetyl-CoA <=> Acetoacetyl-CoA. 2 Acetyl-CoA <=> CoA + Acetoacetyl-CoA (R00238, EC 2.3.1.16, 2.3.1.9). Catalysed by acetyl-CoA C-acetyltransferase: Acat2 (109533848), Acat1 (109540574); acetyl-CoA acyltransferase 2: yip2; acetyl-CoA acyltransferase: Mtpbeta.
Acetyl-CoA + Acetoacetyl-CoA => (S)-3-Hydroxy-3-methylglutaryl-CoA. (S)-3-Hydroxy-3-methylglutaryl-CoA + CoA <=> Acetyl-CoA + H2O + Acetoacetyl-CoA (R01978, EC 2.3.3.10). Catalysed by hydroxymethylglutaryl-CoA synthase: 109545676.
[Dihydrolipoyllysine-residue (2-methylpropanoyl)transferase] S-(2-methylpropanoyl)dihydrolipoyllysine => 2-Methylpropanoyl-CoA + Enzyme N6-(dihydrolipoyl)lysine. 2-Methylpropanoyl-CoA + Enzyme N6-(dihydrolipoyl)lysine <=> CoA + [Dihydrolipoyllysine-residue (2-methylpropanoyl)transferase] S-(2-methylpropanoyl)dihydrolipoyllysine (R02662, EC 2.3.1.168). Catalysed by 2-oxoisovalerate dehydrogenase E2 component (dihydrolipoyl transacylase): Dbct.
2-Methylpropanoyl-CoA => 2-Methylprop-2-enoyl-CoA. 2-Methylpropanoyl-CoA + Acceptor <=> 2-Methylprop-2-enoyl-CoA + Reduced acceptor (R02661, EC 1.3.8.1, 1.3.8.5, 1.3.8.7). Catalysed by butyryl-CoA dehydrogenase: 109542744, 109544050, 125504747; acyl-CoA dehydrogenase: 109538088, 109540447; short-chain 2-methylacyl-CoA dehydrogenase: 109540223.
2-Methylprop-2-enoyl-CoA => (S)-3-Hydroxyisobutyryl-CoA. 2-Methylprop-2-enoyl-CoA + H2O <=> (S)-3-Hydroxyisobutyryl-CoA (R04224, EC 4.2.1.17). Catalysed by enoyl-CoA hydratase: 109544658, 125505541; enoyl-CoA hydratase / long-chain 3-hydroxyacyl-CoA dehydrogenase: Mtpalpha.
(S)-3-Hydroxyisobutyryl-CoA => (S)-3-Hydroxyisobutyrate. (S)-3-Hydroxyisobutyryl-CoA + H2O <=> CoA + (S)-3-Hydroxyisobutyrate (R05064, EC 3.1.2.4). Catalysed by 3-hydroxyisobutyryl-CoA hydrolase: 109541433.
(S)-3-Hydroxyisobutyrate <=> (S)-Methylmalonate semialdehyde. (S)-3-Hydroxyisobutyrate + NAD+ <=> (S)-Methylmalonate semialdehyde + NADH + H+ (R05066, EC 1.1.1.31). Catalysed by 3-hydroxyisobutyrate/3-hydroxypropionate dehydrogenase: 109536371.
(S)-Methylmalonate semialdehyde => Methylmalonate. (S)-Methylmalonate semialdehyde + NAD+ + H2O <=> Methylmalonate + NADH + H+ (R03869, EC 1.2.1.3). Catalysed by aldehyde dehydrogenase (NAD+): 109538341, 109543090, 109544599, 125504277; aldehyde dehydrogenase family 7 member A1: Aldh7A1 (109541213).
Methylmalonate => (R)-Methylmalonyl-CoA. Methylmalonate + CoA + ATP <=> (R)-Methylmalonyl-CoA + AMP + Diphosphate (R03383, EC 6.2.1.-). Catalysed by malonyl-CoA/methylmalonyl-CoA synthetase: 109542551, 109545632.
3-Methylcrotonyl-CoA <=> 3-Hydroxyisovaleryl-CoA. 3-Hydroxyisovaleryl-CoA <=> 3-Methylcrotonyl-CoA + H2O (R04137, EC 4.2.1.17). Catalysed by enoyl-CoA hydratase: 109544658, 125505541; enoyl-CoA hydratase / long-chain 3-hydroxyacyl-CoA dehydrogenase: Mtpalpha.
Acetoacetate <=> Acetoacetyl-CoA. Succinyl-CoA + Acetoacetate <=> Succinate + Acetoacetyl-CoA (R00410, EC 2.8.3.5). Catalysed by 3-oxoacid CoA-transferase: SCOT (109546251).
L-Valine <=> 3-Methyl-2-oxobutanoic acid. L-Valine + 2-Oxoglutarate <=> 3-Methyl-2-oxobutanoic acid + L-Glutamate (R01214, EC 2.6.1.42). Catalysed by branched-chain amino acid aminotransferase: Bcat.
(R)-3-Amino-2-methylpropanoate <=> 2-Methyl-3-oxopropanoate. (R)-3-Amino-2-methylpropanoate + Pyruvate <=> 2-Methyl-3-oxopropanoate + L-Alanine (R02050, EC 2.6.1.40). Catalysed by alanine-glyoxylate transaminase / (R)-3-amino-2-methylpropionate-pyruvate transaminase: 109536139.
2-Methyl-3-oxopropanoate => Propanoyl-CoA. 2-Methyl-3-oxopropanoate + CoA + NAD+ <=> Propanoyl-CoA + CO2 + NADH + H+ (R00922, EC 1.2.1.27). Catalysed by malonate-semialdehyde dehydrogenase (acetylating) / methylmalonate-semialdehyde dehydrogenase: 109543983.
L-Isoleucine <=> (S)-3-Methyl-2-oxopentanoic acid. L-Isoleucine + 2-Oxoglutarate <=> (S)-3-Methyl-2-oxopentanoic acid + L-Glutamate (R02199, EC 2.6.1.42). Catalysed by branched-chain amino acid aminotransferase: Bcat.
L-3-Aminoisobutanoate <=> (S)-Methylmalonate semialdehyde. L-3-Aminoisobutanoate + 2-Oxoglutarate <=> (S)-Methylmalonate semialdehyde + L-Glutamate (R04188, EC 2.6.1.22). Catalysed by 4-aminobutyrate aminotransferase / (S)-3-amino-2-methylpropionate transaminase: 109539078, 109539656.

## Modules complete in this genome
Leucine degradation, leucine => acetoacetate + acetyl-CoA (M00036)
